Galactose metabolism - Cohnella candida
KEGG pathway coh00052
Organism: Cohnella candida (Prokaryotes > Bacteria > Bacilli > Cohnella)
Projected from a reference pathway through KEGG orthologs, so not all of it need apply to this organism.
Class: Metabolism > Carbohydrate metabolism

UDP-Gal biosynthesis, Gal => UDP-Gal (module M00554, complete in this genome):
(1) alpha-D-Galactose => alpha-D-Galactose 1-phosphate. ATP + alpha-D-Galactose <=> ADP + alpha-D-Galactose 1-phosphate (R01092, EC 2.7.1.6). Catalysed by galactokinase: EAV92_00715.
(2) alpha-D-Galactose 1-phosphate <=> UDP-alpha-D-galactose. UDP-glucose + alpha-D-Galactose 1-phosphate <=> D-Glucose 1-phosphate + UDP-alpha-D-galactose (R00955, EC 2.7.7.12). Catalysed by UDPglucose--hexose-1-phosphate uridylyltransferase: EAV92_00725.

Further reactions:
- UDP-alpha-D-galactose <=> UDP-glucose. UDP-glucose <=> UDP-alpha-D-galactose (R00291, EC 5.1.3.2). Catalysed by UDP-glucose 4-epimerase: galE (EAV92_00720), EAV92_01525, EAV92_17310.
- D-Galactonate => 2-Dehydro-3-deoxy-D-galactonate. D-Galactonate <=> 2-Dehydro-3-deoxy-D-galactonate + H2O (R03033, EC 4.2.1.6). Catalysed by galactonate dehydratase: EAV92_02305.
- D-Tagatose 6-phosphate <=> D-Tagatose 1,6-bisphosphate. D-Tagatose 6-phosphate + ATP <=> D-Tagatose 1,6-bisphosphate + ADP (R03236, EC 2.7.1.11). Catalysed by 6-phosphofructokinase 1: pfkA (EAV92_11590).
- D-Tagatose 6-phosphate <=> D-Tagatose 1,6-bisphosphate. CTP + D-Tagatose 6-phosphate <=> CDP + D-Tagatose 1,6-bisphosphate (R03237, EC 2.7.1.11). Catalysed by 6-phosphofructokinase 1: pfkA.
- D-Tagatose 6-phosphate <=> D-Tagatose 1,6-bisphosphate. UTP + D-Tagatose 6-phosphate <=> UDP + D-Tagatose 1,6-bisphosphate (R03238, EC 2.7.1.11). Catalysed by 6-phosphofructokinase 1: pfkA.
- D-Tagatose 6-phosphate <=> D-Tagatose 1,6-bisphosphate. ITP + D-Tagatose 6-phosphate <=> IDP + D-Tagatose 1,6-bisphosphate (R03239, EC 2.7.1.11). Catalysed by 6-phosphofructokinase 1: pfkA.
- D-Galactose <=> D-Tagatose (R13545, EC 5.3.1.4). Catalysed by L-arabinose isomerase: EAV92_02705.
- Lactose => alpha-D-Glucose + D-Galactose. Lactose + H2O <=> alpha-D-Glucose + D-Galactose (R01678, EC 3.2.1.23). Catalysed by beta-galactosidase: EAV92_07050, EAV92_13745.
- alpha-D-Glucose <=> alpha-D-Glucose 6-phosphate. ATP + alpha-D-Glucose <=> ADP + alpha-D-Glucose 6-phosphate (R01786, EC 2.7.1.2). Catalysed by glucokinase: EAV92_06210, EAV92_10355, EAV92_20590, EAV92_23590.
- Galactan => D-Galactose. Galactan + H2O <=> D-Galactose + Galactan (R01105, EC 3.2.1.23). Catalysed by beta-galactosidase: EAV92_07050, EAV92_13745; beta-galactosidase: EAV92_01235, EAV92_02650, EAV92_10880, EAV92_13170, EAV92_21545.
- alpha-D-Galactosyl-(1->3)-1D-myo-inositol <=> D-Galactose + myo-Inositol. alpha-D-Galactosyl-(1->3)-1D-myo-inositol + H2O <=> myo-Inositol + D-Galactose (R01194, EC 3.2.1.22). Catalysed by alpha-galactosidase: EAV92_10035; alpha-galactosidase: EAV92_00020, EAV92_00050, EAV92_00055, EAV92_07085, EAV92_13265, EAV92_15675.
- Sucrose + alpha-D-Galactosyl-(1->3)-1D-myo-inositol => Raffinose. alpha-D-Galactosyl-(1->3)-1D-myo-inositol + Sucrose <=> myo-Inositol + Raffinose (R02411, EC 2.4.1.82). Catalysed by raffinose synthase: EAV92_06230.
- Raffinose => Sucrose. Raffinose + H2O <=> D-Galactose + Sucrose (R01103, EC 3.2.1.22). Catalysed by alpha-galactosidase: EAV92_10035; alpha-galactosidase: EAV92_00020, EAV92_00050, EAV92_00055, EAV92_07085, EAV92_13265, EAV92_15675.
- Sucrose => D-Glucose + D-Fructose. Sucrose + H2O <=> D-Fructose + D-Glucose (R00801, EC 3.2.1.10, 3.2.1.20, 3.2.1.26). Catalysed by oligo-1,6-glucosidase: EAV92_21150, EAV92_21870; alpha-glucosidase: EAV92_13545, EAV92_15950; beta-fructofuranosidase: EAV92_14770, EAV92_15955, EAV92_22905, EAV92_23310.
- Raffinose => Melibiose. Raffinose + H2O <=> Melibiose + D-Fructose (R02410, EC 3.2.1.26). Catalysed by beta-fructofuranosidase: EAV92_14770, EAV92_15955, EAV92_22905, EAV92_23310.
- Melibiose => D-Galactose + D-Glucose. Melibiose + H2O <=> D-Galactose + D-Glucose (R01101, EC 3.2.1.22). Catalysed by alpha-galactosidase: EAV92_10035; alpha-galactosidase: EAV92_00020, EAV92_00050, EAV92_00055, EAV92_07085, EAV92_13265, EAV92_15675.
- Stachyose => D-Galactose + Raffinose. Stachyose + H2O <=> Raffinose + D-Galactose (R03634, EC 3.2.1.22). Catalysed by alpha-galactosidase: EAV92_10035; alpha-galactosidase: EAV92_00020, EAV92_00050, EAV92_00055, EAV92_07085, EAV92_13265, EAV92_15675.
- Stachyose => D-Gal alpha 1->6D-Gal alpha 1->6D-Glucose. Stachyose + H2O <=> D-Gal alpha 1->6D-Gal alpha 1->6D-Glucose + D-Fructose (R03635, EC 3.2.1.26). Catalysed by beta-fructofuranosidase: EAV92_14770, EAV92_15955, EAV92_22905, EAV92_23310.
- D-Gal alpha 1->6D-Gal alpha 1->6D-Glucose => Melibiose + D-Galactose. D-Gal alpha 1->6D-Gal alpha 1->6D-Glucose + H2O <=> D-Galactose + Melibiose (R05549, EC 3.2.1.22). Catalysed by alpha-galactosidase: EAV92_10035; alpha-galactosidase: EAV92_00020, EAV92_00050, EAV92_00055, EAV92_07085, EAV92_13265, EAV92_15675.
- D-Glucose 1-phosphate <=> UDP-glucose. UTP + D-Glucose 1-phosphate <=> Diphosphate + UDP-glucose (R00289, EC 2.7.7.9). Catalysed by UTP--glucose-1-phosphate uridylyltransferase: galU (EAV92_01865), galU (EAV92_15365), galU (EAV92_16900).
- D-Glucose 1-phosphate <=> alpha-D-Glucose 6-phosphate (R00959, EC 5.4.2.2). Catalysed by phosphoglucomutase: EAV92_17405.
- 3-beta-D-Galactosyl-sn-glycerol <=> Glycerol + D-Galactose. 3-beta-D-Galactosyl-sn-glycerol + H2O <=> D-Galactose + Glycerol (R01104, EC 3.2.1.22). Catalysed by alpha-galactosidase: EAV92_10035; alpha-galactosidase: EAV92_00020, EAV92_00050, EAV92_00055, EAV92_07085, EAV92_13265, EAV92_15675.
- Epimelibiose <=> D-Mannose + D-Galactose. Epimelibiose + H2O <=> D-Mannose + D-Galactose (R01329, EC 3.2.1.22). Catalysed by alpha-galactosidase: EAV92_10035; alpha-galactosidase: EAV92_00020, EAV92_00050, EAV92_00055, EAV92_07085, EAV92_13265, EAV92_15675.
- Melibiitol <=> D-Sorbitol + D-Galactose. Melibiitol + H2O <=> D-Sorbitol + D-Galactose (R02926, EC 3.2.1.22). Catalysed by alpha-galactosidase: EAV92_10035; alpha-galactosidase: EAV92_00020, EAV92_00050, EAV92_00055, EAV92_07085, EAV92_13265, EAV92_15675.

Modules complete in this genome:
- UDP-Gal biosynthesis, Gal => UDP-Gal (M00554)
